Glutathione metabolism in Trypanosoma cruzi (strain CL Brener)
Subsystem of Path2Models BMID000000141095, a genome-scale metabolic model of Trypanosoma cruzi (strain CL Brener). It holds 29 reactions and 38 genes.
The model assigns no subsystems; reactions are grouped by the KEGG pathway of their KEGG reaction, so a group may be only a fragment of its pathway. Arrows are two-way because the pipeline did not curate directions.

reaction | equation | compartment | EC | gene rule | PMID
6-phospho-D-gluconate:NADP+ 2-oxidoreductase (decarboxylating) | CO(2) + D-ribulose 5-phosphate(2-) + NADPH <=> 6-phosphonatooxy-D-gluconate + NADP(+) | intracellular | 1.1.1.-, 1.1.1.44 | 507011_269 or 510663_70 | -
D-glucose-6-phosphate:NADP+ 1-oxidoreductase | H(+) + 6-O-phosphono-D-glucono-1,5-lactone + NADPH <=> NADP(+) + beta-D-glucose 6-phosphate(2-) | intracellular | 1.1.1.49 | 509287_50 | -
Isocitrate:NADP+ oxidoreductase (decarboxylating) | CO(2) + 2-oxoglutarate + NADPH <=> NADP(+) + isocitrate(3-) | intracellular | 1.1.1.42 | 506925_319 or 511575_60 | -
trypanathione:NADP+ oxidoreductase | H(+) + trypanothione disulfide(1+) + NADPH <=> trypanothione(1+) + NADP(+) | intracellular | 1.8.1.12 | 503555_30 or 487507_10 or 504073_30 or 504839_28 or 504839_44 or 505983_9 or 506621_30 or 506933_20 or 507259_10 or 509445_10 or 509499_14 or 511555_80 | -
glutathione:glutathionylspermidine amidase | glutathionylspermidinium(2+) + glutathione <=> trypanothione(1+) + H2O | intracellular | 3.5.1.- | 509099_50 or 509319_90 | -
glutathionylspermidine:glutathione ligase (ADP-forming) | H(+) + trypanothione(1+) + ADP + phosphate <=> glutathionylspermidinium(2+) + ATP + glutathione | intracellular | 6.3.1.9 | 509099_50 or 509319_90 | -
glutathione:hydrogen-peroxide oxidoreductase | hydrogen peroxide + 2 glutathione <=> glutathione disulfide(2-) + 2 H2O | intracellular | 1.11.1.9 | 511019_99 or 511543_60 | -
gamma-L-glutamyl-L-cysteine:glycine ligase (ADP-forming) | H(+) + glutathione + ADP + phosphate <=> glycine + ATP + L-gamma-glutamyl-L-cysteinate(1-) | intracellular | 6.3.2.3 | 506659_30 or 508865_10 | -
L-glutamate:L-cysteine gamma-ligase (ADP-forming) | H(+) + L-gamma-glutamyl-L-cysteinate(1-) + ADP + phosphate <=> ATP + L-cysteine zwitterion + L-glutamate | intracellular | 6.3.2.2 | 507625_99 or 507787_100 | -
L-cysteinylglycine dipeptidase | H2O + L-cysteinylglycine <=> glycine + L-cysteine zwitterion | intracellular | 3.4.11.1, 3.4.11.2, 3.4.11.23, 3.4.13.-, 3.4.13.18, 3.4.13.3 | 509859_40 or 510515_60 | -
R04951 | H2O + R-S-Cysteinylglycine <=> S-alkyl-L-cysteine + glycine | intracellular | 3.4.11.1, 3.4.11.2, 3.4.11.23, 3.4.13.- | 509859_40 or 510515_60 | -
5-oxo-L-proline amidohydrolase (ATP-hydrolysing) | 2 H2O + ATP + 5-oxo-L-prolinate <=> H(+) + ADP + L-glutamate + phosphate | intracellular | 3.5.2.9 | 509803_40 | -
gamma-L-glutamyl-L-cysteinyl-glycine:spermidine amidase | spermidine(3+) + glutathione <=> glutathionylspermidinium(2+) + H2O | intracellular | 3.5.1.-, 3.5.1.78 | 509099_50 or 509319_90 | -
gamma-L-glutamyl-L-cysteinyl-glycine:spermidine ligase (ADP-forming) | H(+) + glutathionylspermidinium(2+) + ADP + phosphate <=> spermidine(3+) + ATP + glutathione | intracellular | 6.3.1.8, 6.3.1.9 | 509099_50 or 509319_90 | -
glutathione:spermine ligase (ADP-forming) | H(+) + ADP + phosphate + Glutathionylspermine <=> ATP + spermine(4+) + glutathione | intracellular | 6.3.1.9 | 509099_50 or 509319_90 | -
glutathione:glutathionylspermine ligase (ADP-forming) | H(+) + ADP + phosphate + Bis(glutathionyl)spermine <=> ATP + glutathione + Glutathionylspermine | intracellular | 6.3.1.9 | 509099_50 or 509319_90 | -
glutathione:aminopropylcadaverine ligase (ADP-forming) | H(+) + ADP + phosphate + Glutathionylaminopropylcadaverine <=> ATP + glutathione + aminopropylcadaverine | intracellular | 6.3.1.9 | 509099_50 or 509319_90 | -
S-adenosylmethioninamine:cadaverine 3-aminopropyltransferase | H(+) + 5'-S-methyl-5'-thioadenosine + aminopropylcadaverine <=> S-adenosylmethioninaminium + cadaverine | intracellular | 2.5.1.16 | 503855_20 or 504033_130 or 510337_40 or 510339_50 | -
S-adenosylmethioninamine:putrescine 3-aminopropyltransferase | H(+) + spermidine(3+) + 5'-S-methyl-5'-thioadenosine <=> putrescine + S-adenosylmethioninaminium | intracellular | 2.5.1.16 | 503855_20 or 504033_130 or 510337_40 or 510339_50 | -
S-adenosylmethioninamine:spermidine 3-aminopropyltransferase | H(+) + 5'-S-methyl-5'-thioadenosine + spermine(4+) <=> spermidine(3+) + S-adenosylmethioninaminium | intracellular | 2.5.1.16, 2.5.1.22 | 503855_20 or 504033_130 or 510337_40 or 510339_50 | -
glutathione:glutathionylaminopropylcadaverine ligase (ADP-forming) | H(+) + ADP + phosphate + Homotrypanothione <=> ATP + glutathione + Glutathionylaminopropylcadaverine | intracellular | 6.3.1.9 | 509099_50 or 509319_90 | -
glutathione:glutathionylaminopropylcadaverine amidase | H2O + Homotrypanothione <=> glutathione + Glutathionylaminopropylcadaverine | intracellular | 3.5.1.- | 509099_50 or 509319_90 | -
2'-deoxyribonucleoside-diphosphate:trypanothione-disulfide 2'-oxidoreductase | H2O + 2'-deoxyribonucleoside diphosphate + trypanothione disulfide(1+) <=> trypanothione(1+) + ribonucleoside diphosphate | intracellular | 1.17.4.1 | 504073_30 or 506621_30 or 506933_20 or 511555_80 or 487507_10 or 503555_30 or 504839_28 or 504839_44 or 505983_9 or 507259_10 or 509445_10 or 509499_14 | -
trypanothione:hydroperoxide oxidoreductase | H2O + trypanothione disulfide(1+) + a primary alcohol <=> trypanothione(1+) + alkyl hydroperoxide | intracellular | 1.11.1.15 | 487507_10 or 504839_28 or 504839_44 or 505983_9 or 507259_10 or 509445_10 or 509499_14 or 503555_30 or 504073_30 or 506621_30 or 506933_20 or 511555_80 | -
tryparedoxin:hydroperoxide oxidoreductase | H2O + Tryparedoxin disulfide + a primary alcohol <=> alkyl hydroperoxide + Tryparedoxin | intracellular | 1.11.1.-, 1.11.1.15 | 487507_10 or 504839_28 or 504839_44 or 505983_9 or 507259_10 or 509445_10 or 509499_14 or 503899_110 or 503899_119 or 503899_130 or 507515_10 | -
2'-deoxyribonucleoside-diphosphate:tryparedoxin-disulfide 2'-oxidoreductase | H2O + 2'-deoxyribonucleoside diphosphate + Tryparedoxin disulfide <=> ribonucleoside diphosphate + Tryparedoxin | intracellular | 1.17.4.1 | 504073_30 or 506621_30 or 506933_20 or 511555_80 | -
bis(glutathionyl)spermine:NADP+ oxidoreductase | H(+) + NADPH + Bis(glutathionyl)spermine disulfide <=> NADP(+) + Bis(glutathionyl)spermine | intracellular | 1.8.1.12 | 503555_30 | -
homotrypanothione:NADP+ oxidoreductase | H(+) + NADPH + Homotrypanothione disulfide <=> NADP(+) + Homotrypanothione | intracellular | 1.8.1.12 | 503555_30 | -
L-ascorbate:hydrogen-peroxide oxidoreductase | 2 H2O + L-dehydroascorbate <=> ascorbate + hydrogen peroxide | intracellular | 1.11.1.11, 1.11.1.7 | 503745_30 or 506193_60 | -